Phosphatidylglycerol biosynthesis in Streptococcus vicugnae

Class: Phospholipid metabolism. Proteins placed by automatic annotation (unreviewed entries).

Sub-pathway: phosphatidylglycerol from CDP-diacylglycerol
Step 1 of 2: CDP-diacylglycerol--glycerol-3-phosphate 1-phosphatidyltransferase (EC 2.7.8.5). Genes: pgsA (E0E04_01760, A0A4R5G667)
  a CDP-1,2-diacyl-sn-glycerol + sn-glycerol 3-phosphate = a 1,2-diacyl-sn-glycero-3-phospho-(1'-sn-glycero-3'-phosphate) + CMP + H(+) [RHEA:12593]
